Organism: Cucumis sativus L.
Source: MapMan bin assignment (PLAZA 5.0)

Genes assigned to this bin (1):
- CsaV3_4G002250

MapMan bin: Protein homeostasis > ubiquitin-proteasome system > ubiquitin-fold protein deconjugation > ubiquitin deconjugation > OTU deubiquitinase activities > deubiquitinase (OTU1)
Identifier: 19.2.3.1.2.1
Parent bin: Protein homeostasis > ubiquitin-proteasome system > ubiquitin-fold protein deconjugation > ubiquitin deconjugation > OTU deubiquitinase activities
